Sevir.9G069000 targets
Setaria viridis, PlantRegMap

Method: promoter scan with the factor's binding motif, no further support

Genes with the motif in their promoter (410):
Sevir.3G087900, Sevir.1G019400, Sevir.1G274700, Sevir.6G091400, Sevir.9G050100, Sevir.9G157200, Sevir.6G002300, Sevir.1G356400, Sevir.9G311700, Sevir.4G126000, Sevir.9G233900, Sevir.4G047500, Sevir.5G243200, Sevir.5G439400, Sevir.8G154800, Sevir.4G137900, Sevir.5G032700, Sevir.4G079400, Sevir.3G205700, Sevir.7G245500, Sevir.9G238300, Sevir.3G213300, Sevir.9G516600, Sevir.1G192600, Sevir.3G121400,
Sevir.1G314000, Sevir.3G361100, Sevir.5G250900, Sevir.7G249800, Sevir.2G334400, Sevir.9G064700, Sevir.3G030800, Sevir.3G350200, Sevir.3G131000, Sevir.8G258700, Sevir.1G122600, Sevir.9G578100, Sevir.2G055200, Sevir.7G251000, Sevir.9G224500, Sevir.9G188100, Sevir.3G057700, Sevir.1G140600, Sevir.4G162200, Sevir.2G153400, Sevir.8G174700, Sevir.4G304900, Sevir.1G209100, Sevir.4G138500, Sevir.4G067900,
Sevir.2G207100, Sevir.1G014800, Sevir.7G245600, Sevir.9G538400, Sevir.5G266800, Sevir.3G064100, Sevir.9G431700, Sevir.6G019100, Sevir.3G234800, Sevir.1G050400, Sevir.9G257900, Sevir.4G158700, Sevir.9G478300, Sevir.2G005800, Sevir.9G001000, Sevir.3G167500, Sevir.6G205200, Sevir.1G331100, Sevir.8G238000, Sevir.7G046500, Sevir.6G176300, Sevir.7G206100, Sevir.J005300, Sevir.8G237200, Sevir.7G198100,
Sevir.3G397200, Sevir.1G138800, Sevir.9G326100, Sevir.3G041600, Sevir.9G015300, Sevir.3G257700, Sevir.2G421500, Sevir.9G059600, Sevir.4G160100, Sevir.6G092600, Sevir.1G076400, Sevir.9G040300, Sevir.1G066100, Sevir.5G001600, Sevir.5G347800, Sevir.7G079000, Sevir.1G303100, Sevir.5G438900, Sevir.2G158600, Sevir.7G054200, Sevir.8G073900, Sevir.1G138500, Sevir.9G352600, Sevir.1G218300, Sevir.8G156000,
Sevir.8G174800, Sevir.7G034500, Sevir.8G125000, Sevir.8G262600, Sevir.1G131100, Sevir.9G250400, Sevir.5G260800, Sevir.5G464300, Sevir.4G067000, Sevir.7G101300, Sevir.1G157300, Sevir.6G020500, Sevir.3G266100, Sevir.8G198900, Sevir.2G441300, Sevir.2G401700, Sevir.2G098500, Sevir.2G048100, Sevir.1G074900, Sevir.2G005700, Sevir.2G185500, Sevir.8G135800, Sevir.7G113900, Sevir.3G188700, Sevir.9G262100,
Sevir.6G016100, Sevir.8G105300, Sevir.3G107300, Sevir.2G149000, Sevir.5G307700, Sevir.6G192200, Sevir.1G276500, Sevir.7G306900, Sevir.2G391900, Sevir.4G110800, Sevir.9G539300, Sevir.8G106100, Sevir.8G238200, Sevir.4G132000, Sevir.4G082300, Sevir.4G139600, Sevir.5G212700, Sevir.5G047200, Sevir.4G221100, Sevir.5G088100, Sevir.2G393900, Sevir.4G066900, Sevir.5G023900, Sevir.6G059800, Sevir.9G401600,
Sevir.2G232700, Sevir.7G072800, Sevir.9G009100, Sevir.2G131100, Sevir.9G252200, Sevir.3G382700, Sevir.9G023500, Sevir.9G205300, Sevir.3G317900, Sevir.4G085400, Sevir.8G072600, Sevir.9G088900, Sevir.7G100800, Sevir.2G444500, Sevir.7G133200, Sevir.3G347300, Sevir.2G152000, Sevir.6G194400, Sevir.1G327000, Sevir.5G336700, Sevir.6G000100, Sevir.3G355500, Sevir.3G403200, Sevir.5G203300, Sevir.1G226700,
Sevir.1G099000, Sevir.6G241300, Sevir.1G262100, Sevir.2G267300, Sevir.2G380700, Sevir.3G376700, Sevir.1G350400, Sevir.5G150900, Sevir.2G078400, Sevir.9G033200, Sevir.6G090900, Sevir.4G133500, Sevir.4G130200, Sevir.2G252100, Sevir.3G112600, Sevir.7G065500, Sevir.1G262000, Sevir.7G315500, Sevir.3G178500, Sevir.7G328300, Sevir.1G228900, Sevir.1G232400, Sevir.4G261300, Sevir.7G093600, Sevir.1G050000,
Sevir.9G397200, Sevir.2G192200, Sevir.7G272900, Sevir.4G274400, Sevir.5G251000, Sevir.1G114200, Sevir.9G468000, Sevir.2G195800, Sevir.4G112500, Sevir.7G152000, Sevir.7G338400, Sevir.1G292800, Sevir.3G322600, Sevir.5G145900, Sevir.2G441800, Sevir.9G531700, Sevir.7G120500, Sevir.5G422800, Sevir.2G294800, Sevir.9G008000, Sevir.3G426400, Sevir.7G083900, Sevir.5G304500, Sevir.9G135000, Sevir.6G107800,
Sevir.9G188500, Sevir.5G395300, Sevir.9G145200, Sevir.3G322800, Sevir.6G192300, Sevir.3G135200, Sevir.2G400600, Sevir.7G279400, Sevir.2G350300, Sevir.2G111500, Sevir.5G235600, Sevir.2G407500, Sevir.4G053700, Sevir.4G197600, Sevir.9G349200, Sevir.2G001200, Sevir.9G475100, Sevir.2G010000, Sevir.1G265800, Sevir.5G065600, Sevir.2G392600, Sevir.1G222400, Sevir.1G109300, Sevir.1G312700, Sevir.1G165200,
Sevir.5G024800, Sevir.6G117200, Sevir.7G134000, Sevir.5G317500, Sevir.7G214800, Sevir.3G232700, Sevir.2G428700, Sevir.3G160300, Sevir.5G092500, Sevir.3G401000, Sevir.1G188300, Sevir.2G344500, Sevir.1G157000, Sevir.7G300000, Sevir.3G047500, Sevir.4G219300, Sevir.5G400900, Sevir.9G184400, Sevir.5G112200, Sevir.7G311400, Sevir.5G422700, Sevir.3G253000, Sevir.1G109400, Sevir.9G564400, Sevir.5G271400,
Sevir.2G198700, Sevir.3G419800, Sevir.8G177300, Sevir.5G199200, Sevir.4G268000, Sevir.5G286700, Sevir.6G221000, Sevir.5G359200, Sevir.8G009300, Sevir.9G383000, Sevir.5G433500, Sevir.2G421700, Sevir.2G370600, Sevir.4G087000, Sevir.2G168900, Sevir.7G205500, Sevir.4G185600, Sevir.6G006500, Sevir.3G208000, Sevir.3G048700, Sevir.4G103200, Sevir.8G092300, Sevir.9G156600, Sevir.9G387000, Sevir.1G174300,
Sevir.5G181800, Sevir.5G223500, Sevir.9G574000, Sevir.5G295500, Sevir.3G285600, Sevir.9G432400, Sevir.1G098200, Sevir.8G171300, Sevir.9G170000, Sevir.3G163300, Sevir.3G045900, Sevir.2G332600, Sevir.2G338000, Sevir.2G337900, Sevir.5G321900, Sevir.9G159400, Sevir.2G103100, Sevir.7G037200, Sevir.7G025300, Sevir.5G030900, Sevir.9G039100, Sevir.6G211500, Sevir.4G161200, Sevir.9G481000, Sevir.4G044800,
Sevir.9G484800, Sevir.2G140300, Sevir.3G250000, Sevir.1G179100, Sevir.9G477900, Sevir.2G245200, Sevir.2G088400, Sevir.7G311500, Sevir.9G331900, Sevir.9G067100, Sevir.3G299000, Sevir.3G024200, Sevir.7G016800, Sevir.9G464600, Sevir.2G182600, Sevir.2G421900, Sevir.3G304000, Sevir.5G355900, Sevir.5G337000, Sevir.3G167400, Sevir.2G158700, Sevir.8G259300, Sevir.5G225300, Sevir.1G280600, Sevir.2G132600,
Sevir.1G073300, Sevir.9G327800, Sevir.2G179000, Sevir.9G432500, Sevir.1G330800, Sevir.7G214700, Sevir.2G254300, Sevir.6G228800, Sevir.3G314100, Sevir.7G034600, Sevir.5G039800, Sevir.6G155200, Sevir.1G166700, Sevir.3G382500, Sevir.2G107500, Sevir.9G278100, Sevir.8G091400, Sevir.1G019500, Sevir.9G038600, Sevir.1G228400, Sevir.2G300100, Sevir.5G328000, Sevir.9G161800, Sevir.8G051300, Sevir.6G052600,
Sevir.2G060700, Sevir.1G026500, Sevir.3G178400, Sevir.7G220200, Sevir.2G131800, Sevir.9G154200, Sevir.6G172600, Sevir.2G335400, Sevir.7G158500, Sevir.6G017600, Sevir.5G286600, Sevir.9G064600, Sevir.5G445300, Sevir.1G165800, Sevir.2G241300, Sevir.2G276100, Sevir.5G018500, Sevir.6G200400, Sevir.5G311300, Sevir.4G019700, Sevir.3G144800, Sevir.8G024200, Sevir.2G456400, Sevir.9G359300, Sevir.5G442600,
Sevir.4G005100, Sevir.2G393700, Sevir.7G180400, Sevir.3G092700, Sevir.8G185500, Sevir.9G008500, Sevir.3G121100, Sevir.1G327900, Sevir.7G003700, Sevir.8G147500
